Pentose phosphate pathway in Candidatus Nanosynbacter lyticus TM7x

Genome GCF_000803625.1 (Other_Bacteria); 2 of 8 orthologous groups present.

- Rpe, Ribulose-5-phosphate 3-epimerase (COG0036; EC 5.1.3.1): TM7x_RS02410 (WP_039327566.1, 215 aa)
- RpiB, Ribose 5-phosphate isomerase B (COG0698; EC 5.3.1.6): TM7x_RS02415 (WP_039327568.1, 150 aa)
Not found in this genome: Zwf (COG0364), Pgl (COG0363), Gnd (COG0362), RpiA (COG0120), TktA (COG0021), TalB (COG0176)
